Mycobactin biosynthesis in Corynebacterium pseudogenitalium ATCC 33035

Class: Siderophore biosynthesis. Proteins placed by automatic annotation (unreviewed entries).

Other members. Genes: HMPREF0305_11093 (E2S3J1)
